Urate degradation in Paenibacillus rigui

Class: Purine metabolism. Proteins placed by automatic annotation (unreviewed entries).

Sub-pathway: (S)-allantoin from urate
Step 3 of 3: 2-oxo-4-hydroxy-4-carboxy-5-ureidoimidazoline decarboxylase (EC 4.1.1.97). Genes: uraD (CF651_06815, A0A229UVA5)
  5-hydroxy-2-oxo-4-ureido-2,5-dihydro-1H-imidazole-5-carboxylate + H(+) = (S)-allantoin + CO2 [RHEA:26301]
